MapMan bin: Protein modification > targeting peptide maturation > mitochondrion > IMP inner mitochondrial membrane signal peptidase heterodimer > component IMP1
Species: Zoysia japonica ssp. nagirizaki
Database: MapMan bin assignment (PLAZA 5.0)
Identifier: 18.11.2.1.1
Parent bin: Protein modification > targeting peptide maturation > mitochondrion > IMP inner mitochondrial membrane signal peptidase heterodimer

Genes assigned to this bin (1):
- Zjn_sc00096.1.g01560.1.sm.mkhc
